NAD Metabolism in Herminiimonas arsenicoxydans
Subsystem of EMBL GEMs Herminiimonas arsenicoxydans, a genome-scale metabolic model of Herminiimonas arsenicoxydans. It holds 4 reactions and 3 genes.
The model file names no subsystems; reactions are grouped by the subsystem or pathway that their identifiers have in BiGG, VMH, KEGG or MetaCyc, so a group may be only a fragment of its pathway.

- ATP + Deamino-NAD+ + L-Glutamine + H2O → AMP + L-Glutamate + H+ + NAD+ + Diphosphate in the cytosol. Nicotinate-mononucleotide adenylyltransferase (EC 6.3.5.1), encoded by WP_011870533.1.
- H2O + NMN → Phosphate + N Ribosylnicotinamide C11H15N2O5 in the cytosol. Nicotinamide ribonucleotide phosphohydrolase (EC 3.1.3.5), encoded by WP_011870187.1 or WP_041323214.1.
- ATP + Nicotinate D-ribonucleoside → ADP + H+ + Nicotinate D-ribonucleotide in the cytosol. Nicotinate D-ribonucleotide synthase (ATP) (EC 2.7.1.173), encoded by WP_011870187.1 or WP_041323214.1.
- H2O + Nicotinate D-ribonucleotide → Phosphate + Nicotinate D-ribonucleoside in the cytosol. 5'-nucleotidase (EC 3.1.3.5), encoded by WP_041323214.1.